MapMan bin: Lipid metabolism > sphingolipid biosynthesis > ceramide synthase (LOH)
Species: Olea europaea
Database: MapMan bin assignment (PLAZA 5.0)
Identifier: 5.4.6
Parent bin: Lipid metabolism > sphingolipid biosynthesis

Genes assigned to this bin (6):
Oeu025578.1, Oeu006953.2, Oeu054578.1, Oeu010589.1, Oeu025577.1, Oeu024137.1
